Galactose metabolism in unclassified Christensenellaceae-Catabacteriaceae (metagenomic species pangenome msp_0560)
Subsystem of Gut microbiome atlas model msp_0560, a genome-scale metabolic model of unclassified Christensenellaceae-Catabacteriaceae (metagenomic species pangenome msp_0560). It holds 22 reactions.
The model file names no subsystems; reactions are grouped by the subsystem or pathway that their identifiers have in BiGG, VMH, KEGG or MetaCyc, so a group may be only a fragment of its pathway.

1. UDPglucose 4-epimerase (rxn00214), EC 5.1.3.2
   UDP-glucose <-> UDP-galactose  (cytosol)

2. UDPglucose:alpha-D-galactose-1-phosphate uridylyltransferase (rxn00701), EC 2.7.7.12
   UDP-glucose + D-Galactose 1-phosphate <-> UDP-galactose + Glucose-1-phosphate  (cytosol)

3. Galactosylglycerol galactohydrolase (rxn00819), EC 3.2.1.22
   H2O + Galactosylglycerol -> Glycerol + Galactose  (cytosol)

4. ATP:D-galactose 1-phosphotransferase (rxn00808), EC 2.7.1.6
   ATP + Galactose -> ADP + D-Galactose 1-phosphate  (cytosol)

5. D-Galactose:NAD+ 1-oxidoreductase (rxn11551), EC 1.1.1.21
   NADH + H+ + Galactose <-> NAD + Dulcose  (cytosol)

6. D-Galactose:NADP+ 1-oxidoreductase (rxn11552), EC 1.1.1.21
   NADPH + H+ + Galactose <-> NADP + Dulcose  (cytosol)

7. 1-alpha-D-Galactosyl-myo-inositol galactohydrolase (rxn00890), EC 3.2.1.22
   H2O + Galactinol -> Galactose + L-Inositol  (cytosol)

8. Epimelibiose galactohydrolase (rxn00977), EC 3.2.1.22
   H2O + Epimelibiose -> Galactose + D-Mannose  (cytosol)

9. Melibiitol galactohydrolase (rxn02093), EC 3.2.1.22
   H2O + Melibiitol -> Galactose + Sorbitol  (cytosol)

10. D-Galactonate hydro-lyase (rxn02173), EC 4.2.1.6
   D-Galactonate -> H2O + 2-Dehydro-3-deoxy-D-galactonate  (cytosol)

11. ATP:D-tagatose-6-phosphate 1-phosphotransferase (rxn02314), EC 2.7.1.11, 2.7.1.144, 2.7.1.145, 2.7.1.56
   ATP + D-Tagatose 6-phosphate -> ADP + D-Tagatose 1,6-biphosphate  (cytosol)

12. ITP:D-Tagatose 6-phosphate 1-phosphotransferase (rxn02317), EC 2.7.1.11
   ITP + D-Tagatose 6-phosphate <-> IDP + D-Tagatose 1,6-biphosphate  (cytosol)

13. CTP:D-Tagatose 6-phosphate 1-phosphotransferase (rxn02315), EC 2.7.1.11
   CTP + D-Tagatose 6-phosphate -> CDP + D-Tagatose 1,6-biphosphate  (cytosol)

14. UTP:D-Tagatose 6-phosphate 1-phosphotransferase (rxn02316), EC 2.7.1.11
   UTP + D-Tagatose 6-phosphate -> UDP + D-Tagatose 1,6-biphosphate  (cytosol)

15. a-galactosidase (stachyose) (rxn02596), EC 3.2.1.22
   H2O + Stachyose -> Galactose + Melitose  (cytosol)

16. Raffinose galactohydrolase (rxn00818), EC 3.2.1.22
   H2O + Melitose -> Sucrose + Galactose  (cytosol)

17. alpha-D-Glucoside glucohydrolase (rxn00575), EC 3.2.1.20, 3.2.1.26, 3.2.1.48
   H2O + Sucrose -> D-Glucose + D-Fructose  (cytosol)

18. Raffinose fructohydrolase (rxn01737), EC 3.2.1.26
   H2O + Melitose -> D-Fructose + Melibiose  (cytosol)

19. alpha-D-Glucoside glucohydrolase (rxn00817), EC 3.2.1.20, 3.2.1.22
   H2O + Melibiose -> D-Glucose + Galactose  (cytosol)

20. Stachyose fructohydrolase (rxn02597), EC 3.2.1.26
   H2O + Stachyose -> D-Fructose + Manninotriose  (cytosol)

21. rxn03838, EC 3.2.1.22
   H2O + Manninotriose -> Galactose + Melibiose  (cytosol)

22. N-Acetyl-D-galactosamine 6-phosphate amidohydrolase (rxn03504), EC 3.5.1.25
   H2O + N-Acetyl-D-galactosamine 6-phosphate -> Acetate + D-Galactosamine 6-phosphate  (cytosol)